D-Amino acid metabolism - Macrococcus epidermidis
KEGG pathway mepi00470
Organism: Macrococcus epidermidis (Prokaryotes > Bacteria > Bacilli > Macrococcus)
Projected from a reference pathway through KEGG orthologs, so not all of it need apply to this organism.
Only part of this genome's gene assignments is listed here.
Class: Metabolism > Metabolism of other amino acids

Reactions
* D-Ornithine <=> 5-Amino-2-oxopentanoic acid. D-Ornithine + 2-Oxo acid <=> 5-Amino-2-oxopentanoic acid + D-Amino acid (R02459, EC 2.6.1.21). Catalysed by D-alanine transaminase: dat (KFV12_09590).
* D-Arginine <=> 5-Guanidino-2-oxopentanoate. D-Arginine + 2-Oxo acid <=> 5-Guanidino-2-oxopentanoate + D-Amino acid (R02924, EC 2.6.1.21). Catalysed by D-alanine transaminase: dat.
* L-Alanine <=> D-Alanine (R00401, EC 5.1.1.1). Catalysed by alanine racemase: alr (KFV12_07240), alr (KFV12_11575).
* D-Alanine <=> Pyruvate. D-Alanine + 2-Oxoglutarate <=> Pyruvate + D-Glutamate (R01148, EC 2.6.1.21). Catalysed by D-alanine transaminase: dat.
* D-Alanine => D-Alanyl-D-alanine. ATP + 2 D-Alanine <=> ADP + Orthophosphate + D-Alanyl-D-alanine (R01150, EC 6.3.2.4). Catalysed by D-alanine-D-alanine ligase: KFV12_11610.
* D-Alanine <=> Pyruvate. D-Amino acid + Pyruvate <=> 2-Oxo acid + D-Alanine (R01344, EC 2.6.1.21). Catalysed by D-alanine transaminase: dat.
* D-Glutamine => D-Glutamate. D-Glutamine + H2O <=> D-Glutamate + Ammonia (R01579, EC 3.5.1.2). Catalysed by phosphoribosylformylglycinamidine synthase subunit PurQ / glutaminase: purQ (KFV12_04970).
* D-Glutamate => UDP-N-acetylmuramoyl-L-alanyl-D-glutamate. ATP + UDP-N-acetylmuramoyl-L-alanine + D-Glutamate <=> ADP + Orthophosphate + UDP-N-acetylmuramoyl-L-alanyl-D-glutamate (R02783, EC 6.3.2.9). Catalysed by UDP-N-acetylmuramoylalanine--D-glutamate ligase: KFV12_05325.
* N-Acetyl-D-glutamate <=> N-Acetyl-L-glutamate (R13097, EC 5.1.1.25). Catalysed by L-Ala-D/L-Glu epimerase / N-acetyl-D-glutamate racemase: KFV12_13095.
* L-Glutamate <=> D-Glutamate (R00260, EC 5.1.1.3). Catalysed by glutamate racemase: racE (KFV12_08940).
* D-Phenylalanine <=> Phenylpyruvate. D-Phenylalanine + 2-Oxoglutarate <=> Phenylpyruvate + D-Glutamate (R01582, EC 2.6.1.21). Catalysed by D-alanine transaminase: dat.
* meso-2,6-Diaminoheptanedioate => L-Lysine. meso-2,6-Diaminoheptanedioate <=> L-Lysine + CO2 (R00451, EC 4.1.1.20). Catalysed by diaminopimelate decarboxylase: lysA (KFV12_07245).
* D-Lysine => 6-Amino-2-oxohexanoate. D-Lysine + 2-Oxo acid <=> 6-Amino-2-oxohexanoate + D-Amino acid (R02851, EC 2.6.1.21). Catalysed by D-alanine transaminase: dat.
